Organism: Brassica napus
Source: MapMan bin assignment (PLAZA 5.0)

Genes assigned to this bin (5):
A08p09010, C05p32020, A09p33660, C01p28240, A01p22650

MapMan bin: Photosynthesis > photophosphorylation > linear electron flow > ferredoxin electron carrier activities > non-NADP-reduction-targeted ferredoxin (FdC)
Identifier: 1.1.5.1.2
Parent bin: Photosynthesis > photophosphorylation > linear electron flow > ferredoxin electron carrier activities
